Organism: Schrenkiella parvula
Source: MapMan bin assignment (PLAZA 5.0)

Genes assigned to this bin (1):
- Sp5g12900

MapMan bin: RNA processing > organelle machinery > RNA modification > C-to-U RNA editing > PPR-type RNA editing factor activities > RNA editing factor (ECD1)
Identifier: 16.11.3.3.4.55
Parent bin: RNA processing > organelle machinery > RNA modification > C-to-U RNA editing > PPR-type RNA editing factor activities
